RNA processing > pre-mRNA splicing > U6-associated LSm accessory ribonucleoprotein complex > component LSm2
Daucus carota, MapMan bin assignment (PLAZA 5.0)

Identifier: 16.2.3.2
Parent bin: RNA processing > pre-mRNA splicing > U6-associated LSm accessory ribonucleoprotein complex

Genes assigned to this bin (1):
- DCAR_018402
